# RNA processing > pre-mRNA splicing > U2-type-intron-specific major spliceosome > U2 small nuclear ribonucleoprotein particle (snRNP) > pre-mRNA splicing factor (SFPS/DRT111)

Organism: Panicum hallii
Source: MapMan bin assignment (PLAZA 5.0)

Genes assigned to this bin (1):
- Pahal.4G319700

Identifier: 16.2.1.2.8
Parent bin: RNA processing > pre-mRNA splicing > U2-type-intron-specific major spliceosome > U2 small nuclear ribonucleoprotein particle (snRNP)
